MapMan bin: RNA processing > organelle machinery > ribonuclease activities
Species: Triticum turgidum
Database: MapMan bin assignment (PLAZA 5.0)
Identifier: 16.11.1
Parent bin: RNA processing > organelle machinery
Child terms with annotated genes: RNA processing > organelle machinery > ribonuclease activities > polynucleotide phosphorylase (PNP) (4); RNA processing > organelle machinery > ribonuclease activities > exoribonuclease (RNase R) (2); RNA processing > organelle machinery > ribonuclease activities > endoribonuclease (RNase E) (2); RNA processing > organelle machinery > ribonuclease activities > exo-/endoribonuclease (RNase J) (2); RNA processing > organelle machinery > ribonuclease activities > endoribonuclease (CSP41) (4); RNA processing > organelle machinery > ribonuclease activities > exoribonuclease (ERIL) (2); RNA processing > organelle machinery > ribonuclease activities > endoribonuclease (MNU) (3); RNA processing > organelle machinery > ribonuclease activities > endoribonuclease (RNC3/4) (2); RNA processing > organelle machinery > ribonuclease activities > endoribonuclease (YbeY) (5)

RNA processing > organelle machinery > ribonuclease activities > polynucleotide phosphorylase (PNP) (4):
TRITD2Av1G122770, TRITD2Bv1G107440, TRITD6Av1G146560, TRITD6Bv1G132650

RNA processing > organelle machinery > ribonuclease activities > exoribonuclease (RNase R) (2):
TRITD1Bv1G019590, TRITD1Av1G016610

RNA processing > organelle machinery > ribonuclease activities > endoribonuclease (RNase E) (2):
TRITD7Av1G129220, TRITD7Bv1G096920

RNA processing > organelle machinery > ribonuclease activities > exo-/endoribonuclease (RNase J) (2):
TRITD6Av1G102110, TRITD6Bv1G106910

RNA processing > organelle machinery > ribonuclease activities > endoribonuclease (CSP41) (4):
TRITD5Av1G015720, TRITD6Av1G004640, TRITD5Bv1G015000, TRITD6Bv1G006340

RNA processing > organelle machinery > ribonuclease activities > exoribonuclease (ERIL) (2):
TRITD7Av1G181310, TRITD7Bv1G142160

RNA processing > organelle machinery > ribonuclease activities > endoribonuclease (MNU) (3):
TRITD4Av1G160870, TRITD5Av1G092450, TRITD5Bv1G075820

RNA processing > organelle machinery > ribonuclease activities > endoribonuclease (RNC3/4) (2):
TRITD3Av1G031450, TRITD3Bv1G037760

RNA processing > organelle machinery > ribonuclease activities > endoribonuclease (YbeY) (5):
TRITD2Av1G268690, TRITD2Bv1G232330, TRITD3Av1G064670, TRITD3Av1G183450, TRITD3Bv1G164750
